Organism: Thermotalea metallivorans. Proteins placed by automatic annotation (unreviewed entries).

Sub-pathway: UDP from UMP (UMPK route)
Step 1 of 1: UMP kinase (EC 2.7.4.22). Genes: pyrH (AN619_15360, A0A140L5F7)
  UMP + ATP = UDP + ADP [RHEA:24400]

Sub-pathway: CTP from UDP
Step 2 of 2: CTP synthase (glutamine hydrolyzing) (EC 6.3.4.2). Genes: pyrG (AN619_11780, A0A140L6P6)
  UTP + L-glutamine + ATP + H2O = CTP + L-glutamate + ADP + phosphate + 2 H(+) [RHEA:26426]
  UTP + NH4(+) + ATP = CTP + ADP + phosphate + 2 H(+) [RHEA:16597]
  L-glutamine + H2O = L-glutamate + NH4(+) [RHEA:15889]

Pathway: CTP biosynthesis via de novo pathway (pyrimidine metabolism) in Thermotalea metallivorans.
